Organism: Hymenobacter lutimineralis. Proteins placed by automatic annotation (unreviewed entries).

Sub-pathway: CoA from (R)-pantothenate
Step 1 of 5: pantothenate kinase (EC 2.7.1.33). Genes: coaX (FY528_07165, A0A5D6V7E8)
  (R)-pantothenate + ATP = (R)-4'-phosphopantothenate + ADP + H(+) [RHEA:16373]
Step 4 of 5: pantetheine-phosphate adenylyltransferase (EC 2.7.7.3). Genes: coaD (FY528_17790, A0A5D6UTW4)
  (R)-4'-phosphopantetheine + ATP + H(+) = 3'-dephospho-CoA + diphosphate [RHEA:19801]
Step 5 of 5: dephospho-CoA kinase (EC 2.7.1.24). Genes: coaE (FY528_07455, A0A5D6V8A6)
  3'-dephospho-CoA + ATP = ADP + CoA + H(+) [RHEA:18245]

Pathway: coenzyme A biosynthesis (cofactor biosynthesis) in Hymenobacter lutimineralis.
